Organism: Trichlorobacter thiogenes. Proteins placed by automatic annotation (unreviewed entries).

Sub-pathway: lipid IV(A) from (3R)-3-hydroxytetradecanoyl-[acyl-carrier-protein] and UDP-N-acetyl-alpha-D-glucosamine
Step 1 of 6: acyl-[acyl-carrier-protein]--UDP-N-acetylglucosamine O-acyltransferase (EC 2.3.1.129). Genes: lpxA (SAMN02745119_02665, A0A1T4R455)
  a (3R)-hydroxyacyl-[ACP] + UDP-N-acetyl-alpha-D-glucosamine = a UDP-3-O-[(3R)-3-hydroxyacyl]-N-acetyl-alpha-D-glucosamine + holo-[ACP] [RHEA:67812]
Step 2 of 6: UDP-3-O-acyl-N-acetylglucosamine deacetylase (EC 3.5.1.108). Genes: lpxC (SAMN02745119_00815, A0A1T4L858)
  a UDP-3-O-[(3R)-3-hydroxyacyl]-N-acetyl-alpha-D-glucosamine + H2O = a UDP-3-O-[(3R)-3-hydroxyacyl]-alpha-D-glucosamine + acetate [RHEA:67816]
Step 6 of 6: tetraacyldisaccharide 4'-kinase (EC 2.7.1.130). Genes: lpxK (SAMN02745119_02671, A0A1T4R3U8)
  a lipid A disaccharide + ATP = a lipid IVA + ADP + H(+) [RHEA:67840]

Pathway: lipid IV(A) biosynthesis (glycolipid biosynthesis) in Trichlorobacter thiogenes.
